Thiamine metabolism in Paraclostridium bifermentans MGYG HGUT 00024
Subsystem of AGORA2 Paraclostridium bifermentans MGYG HGUT 00024, a genome-scale metabolic model of Paraclostridium bifermentans MGYG HGUT 00024, version 2.01. It holds 9 reactions and 13 genes.
Reactions are grouped by the subsystem they have in other AGORA2 strains.

- 5-amino-1-(5-phospho-D-ribosyl)imidazole + H2O => 4-Amino-5-hydroxymethyl-2-methylpyrimidine + glycolaldehyde + 0.5 O2 + phosphate in the cytoplasm. 4-amino-5-hydroxymethyl-2-methylpyrimidine synthetase, encoded by Paraclostridium_bifermentans_MGYG_HGUT_00024__.RAST.CDS.835.
- 4-Amino-5-hydroxymethyl-2-methylpyrimidine + ATP => 4-Amino-2-methyl-5-phosphomethylpyrimidine + ADP + H+ in the cytoplasm. hydroxymethylpyrimidine kinase (ATP) (EC 2.7.1.49), encoded by Paraclostridium_bifermentans_MGYG_HGUT_00024__.RAST.CDS.1741.
- 4-Amino-2-methyl-5-phosphomethylpyrimidine + ATP => 2-Methyl-4-amino-5-hydroxymethylpyrimidine diphosphate + ADP in the cytoplasm. phosphomethylpyrimidine kinase (EC 2.7.4.7), encoded by Paraclostridium_bifermentans_MGYG_HGUT_00024__.RAST.CDS.1741.
- 2-Methyl-4-amino-5-hydroxymethylpyrimidine diphosphate + 4-Methyl-5-(2-phosphoethyl)-thiazole + H+ => Diphosphate + Thiamin monophosphate in the cytoplasm. thiamine-phosphate diphosphorylase (EC 2.5.1.3), encoded by Paraclostridium_bifermentans_MGYG_HGUT_00024__.RAST.CDS.1737 or Paraclostridium_bifermentans_MGYG_HGUT_00024__.RAST.CDS.3354.
- 5-amino-1-(5-phospho-D-ribosyl)imidazole + H2O + NAD+ => 4-Amino-2-methyl-5-phosphomethylpyrimidine + 2 Formate + 3 H+ + NADH in the cytoplasm. 4-amino-2-methyl-5-phosphomethylpyrimidine synthetase, no gene assigned.
- ATP + L-cysteine + 1-deoxy-D-xylulose 5-phosphate + L-tyrosine => 4-Hydroxy-benzyl alcohol + 4-Methyl-5-(2-phosphoethyl)-thiazole + L-alanine + AMP + CO2 + H2O + H+ + Diphosphate in the cytoplasm. thiazole phosphate synthesis, encoded by unknown gene and (Paraclostridium_bifermentans_MGYG_HGUT_00024__.RAST.CDS.2290 or Paraclostridium_bifermentans_MGYG_HGUT_00024__.RAST.CDS.1961 or Paraclostridium_bifermentans_MGYG_HGUT_00024__.RAST.CDS.3353 or Paraclostridium_bifermentans_MGYG_HGUT_00024__.RAST.CDS.2857) and Paraclostridium_bifermentans_MGYG_HGUT_00024__.RAST.CDS.3357 and unknown gene and Paraclostridium_bifermentans_MGYG_HGUT_00024__.RAST.CDS.3356 and unknown gene.
- ATP + Thiamin => AMP + H+ + Thiamine diphosphate in the cytoplasm. Thiamin Pyrophosphokinase (Ec 2.7.6.2), encoded by Paraclostridium_bifermentans_MGYG_HGUT_00024__.RAST.CDS.124.
- H2O + Thiamin => 4-Amino-5-hydroxymethyl-2-methylpyrimidine + 4-Methyl-5-(2-hydroxyethyl)-thiazole + H+ in the cytoplasm. thiaminase (EC 3.5.99.2), encoded by Paraclostridium_bifermentans_MGYG_HGUT_00024__.RAST.CDS.1739.
- 4-Methyl-5-(2-hydroxyethyl)-thiazole + ATP => 4-Methyl-5-(2-phosphoethyl)-thiazole + ADP + H+ in the cytoplasm. hydroxyethylthiazole kinase (EC 2.7.1.50), encoded by Paraclostridium_bifermentans_MGYG_HGUT_00024__.RAST.CDS.1740.